# RNA polymerase - Tenacibaculum todarodis
KEGG pathway ten03020
Organism: Tenacibaculum todarodis (Prokaryotes > Bacteria > Bacteroidota > Tenacibaculum)
Projected from a reference pathway through KEGG orthologs, so not all of it need apply to this organism.
Only part of this genome's gene assignments is listed here.
Class: Genetic Information Processing > Transcription

[Genes]
* LPB136_00390: DNA-directed RNA polymerase subunit alpha [K03040; EC 2.7.7.6]
* LPB136_06120: DNA-directed RNA polymerase subunit beta [K03043; EC 2.7.7.6]
* LPB136_06115: DNA-directed RNA polymerase subunit beta' [K03046; EC 2.7.7.6]
